Pathway: Retinol metabolism - Onthophagus taurus (bull-headed dung beetle)
KEGG pathway otu00830
Organism: Onthophagus taurus (bull-headed dung beetle) (Eukaryotes > Animals > Insects > Coleoptera)
Projected from a reference pathway through KEGG orthologs, so not all of it need apply to this organism.
Class: Metabolism > Metabolism of cofactors and vitamins

## Reactions
  Retinoate => all-trans-Retinoyl-beta-glucuronide. Retinoate + UDP-glucuronate <=> all-trans-Retinoyl-beta-glucuronide + UDP (R02902, EC 2.4.1.17). Catalysed by glucuronosyltransferase: 111414256, 111414926, 111416044, 111416174, 111416175, 111418247, 111418248, 111418249, 111419813, 111420121, 111424203, 111424218, 111424221, 139430519, 139431707, 139431708.
  Retinoate => all-trans-18-Hydroxyretinoic acid. Retinoate + [Reduced NADPH---hemoprotein reductase] + Oxygen <=> all-trans-18-Hydroxyretinoic acid + [Oxidized NADPH---hemoprotein reductase] + H2O (R08390, EC 1.14.14.1). Catalysed by cytochrome P450 family 3 subfamily A: 111428189, 111428677, 139431449.
  Retinoate => all-trans-5,6-Epoxyretinoic acid. Retinoate + NADPH + H+ + Oxygen <=> all-trans-5,6-Epoxyretinoic acid + NADP+ + H2O (R08391, EC 1.14.14.1). Catalysed by cytochrome P450 family 3 subfamily A: 111428189, 111428677, 139431449.
  Retinoate => all-trans-4-Hydroxyretinoic acid. Retinoate + [Reduced NADPH---hemoprotein reductase] + Oxygen <=> all-trans-4-Hydroxyretinoic acid + [Oxidized NADPH---hemoprotein reductase] + H2O (R08392, EC 1.14.14.1). Catalysed by cytochrome P450 family 3 subfamily A: 111428189, 111428677, 139431449.
  11-cis-Retinol => 11-cis-Retinyl palmitate. Palmitoyl-CoA + 11-cis-Retinol <=> CoA + 11-cis-Retinyl palmitate (R08381, EC 2.3.1.76). Catalysed by diacylglycerol O-acyltransferase 1: mdy (111424823).
  9-cis-Retinol <=> 9-cis-Retinal. 9-cis-Retinol + NADP+ <=> 9-cis-Retinal + NADPH + H+ (R08383, EC 1.1.1.-). Catalysed by dehydrogenase/reductase SDR family member 4: 111423231, 111423383, Dhrs4 (111423544); retinol dehydrogenase 12: 111416592, 111422259, 111422812, 111424933, 111425296, 111426565.
  Retinol <=> Retinal. Retinol + NAD+ <=> Retinal + NADH + H+ (R02124, EC 1.1.1.1, 1.1.1.105). Catalysed by S-(hydroxymethyl)glutathione dehydrogenase / alcohol dehydrogenase: Fdh (111428586); all-trans-retinol dehydrogenase (NAD+): 111425358, 111426122, 111426123, 111426545.
  Retinol => Retinyl ester. Acyl-CoA + Retinol <=> CoA + Retinyl ester (R02366, EC 2.3.1.76). Catalysed by diacylglycerol O-acyltransferase 1: mdy.
  Retinol <=> Retinyl palmitate. Palmitoyl-CoA + Retinol <=> CoA + Retinyl palmitate (R02367, EC 2.3.1.76). Catalysed by diacylglycerol O-acyltransferase 1: mdy.
  Retinol <=> Retinal. Retinol + NADP+ <=> Retinal + NADPH + H+ (R08379, EC 1.1.1.300). Catalysed by dehydrogenase/reductase SDR family member 4: 111423231, 111423383, Dhrs4; retinol dehydrogenase 12: 111416592, 111422259, 111422812, 111424933, 111425296, 111426565.
